Organism: Tripterygium wilfordii
Source: MapMan bin assignment (PLAZA 5.0)

Genes assigned to this bin (1):
- TWI12G1422

MapMan bin: Chromatin organisation > post-translational histone modification > histone lysine methylation > class-I histone methyltransferase activities > PRC2 histone methylation complex > associated protein factors > chromatin-silencing modulator (ALP1)
Identifier: 12.3.3.2.1.2.4
Parent bin: Chromatin organisation > post-translational histone modification > histone lysine methylation > class-I histone methyltransferase activities > PRC2 histone methylation complex > associated protein factors
